Organism: Hoeflea phototrophica DFL-43. Proteins placed by automatic annotation (unreviewed entries).

Other members. Genes: efp (HPDFL43_15492, A9D1C2)

Pathway: polypeptide chain elongation (protein biosynthesis) in Hoeflea phototrophica DFL-43.
